S-adenosyl-L-methionine biosynthesis in Anolis carolinensis

Class: Amino-acid biosynthesis. Proteins placed by automatic annotation (unreviewed entries).

Sub-pathway: S-adenosyl-L-methionine from L-methionine
Step 1 of 1: methionine adenosyltransferase (EC 2.5.1.6). Genes: mat1a (H9G9N0), mat2a (A0A803U053)
  L-methionine + ATP + H2O = S-adenosyl-L-methionine + phosphate + diphosphate [RHEA:21080]

Not placed at a step:
Other members. Genes: mat2b (R4G925)
